Chromatin organisation > nucleosome remodeling > other chromatin remodeling activities > SMARCAL1-like group
Schrenkiella parvula, MapMan bin assignment (PLAZA 5.0)

Identifier: 12.4.8.4
Parent bin: Chromatin organisation > nucleosome remodeling > other chromatin remodeling activities
Child terms with annotated genes: Chromatin organisation > nucleosome remodeling > other chromatin remodeling activities > SMARCAL1-like group > chromatin remodeling factor (SMARCAL1) (2)

Chromatin organisation > nucleosome remodeling > other chromatin remodeling activities > SMARCAL1-like group > chromatin remodeling factor (SMARCAL1) (2):
Sp1g35260, Sp6g35120
